Carotenoid biosynthesis - Pandoraea sp. NE5
KEGG pathway pann00906
Organism: Pandoraea sp. NE5 (Prokaryotes > Bacteria > Betaproteobacteria > Pandoraea)
Derived from the reference map by orthology, which does not show that the pathway is active here.
Class: Metabolism > Metabolism of terpenoids and polyketides

## Reactions
  Geranylgeranyl diphosphate => Prephytoene diphosphate. 2 Geranylgeranyl diphosphate <=> Diphosphate + Prephytoene diphosphate (R02065, EC 2.5.1.32). Catalysed by 15-cis-phytoene synthase: PanNE5_34000.
  Prephytoene diphosphate => 15-cis-Phytoene. Prephytoene diphosphate <=> Diphosphate + 15-cis-Phytoene (R04218, EC 2.5.1.32). Catalysed by 15-cis-phytoene synthase: PanNE5_34000.
  Prephytoene diphosphate => 15-cis-Phytoene. Prephytoene diphosphate <=> all-trans-Phytoene + Diphosphate (R07270, EC 2.5.1.32). Catalysed by 15-cis-phytoene synthase: PanNE5_34000.
